Riboflavin biosynthesis in Hymenobacter setariae

Class: Cofactor biosynthesis. Proteins placed by automatic annotation (unreviewed entries).

Sub-pathway: 2-hydroxy-3-oxobutyl phosphate from D-ribulose 5-phosphate
Step 1 of 1: 3,4-dihydroxy-2-butanone-4-phosphate synthase (EC 4.1.99.12); GTP cyclohydrolase II (EC 3.5.4.25). Genes: ribBA (FNT36_15585, A0A558BRD8)
  D-ribulose 5-phosphate = (2S)-2-hydroxy-3-oxobutyl phosphate + formate + H(+) [RHEA:18457]
  GTP + 4 H2O = 2,5-diamino-6-hydroxy-4-(5-phosphoribosylamino)-pyrimidine + formate + 2 phosphate + 3 H(+) [RHEA:23704]

Sub-pathway: 5-amino-6-(D-ribitylamino)uracil from GTP
Step 2 of 4: diaminohydroxyphosphoribosylaminopyrimidine deaminase (EC 3.5.4.26); 5-amino-6-(5-phosphoribosylamino)uracil reductase (EC 1.1.1.193). Genes: ribD (FNT36_11275, A0A558BU82)
  2,5-diamino-6-hydroxy-4-(5-phosphoribosylamino)-pyrimidine + H2O + H(+) = 5-amino-6-(5-phospho-D-ribosylamino)uracil + NH4(+) [RHEA:21868]
  5-amino-6-(5-phospho-D-ribitylamino)uracil + NADP(+) = 5-amino-6-(5-phospho-D-ribosylamino)uracil + NADPH + H(+) [RHEA:17845]

Sub-pathway: riboflavin from 2-hydroxy-3-oxobutyl phosphate and 5-amino-6-(D-ribitylamino)uracil
Step 1 of 2: 6,7-dimethyl-8-ribityllumazine synthase (EC 2.5.1.78). Genes: ribH (FNT36_07195, A0A558BXI9)
  (2S)-2-hydroxy-3-oxobutyl phosphate + 5-amino-6-(D-ribitylamino)uracil = 6,7-dimethyl-8-(1-D-ribityl)lumazine + phosphate + 2 H2O + H(+) [RHEA:26152]
